One subsystem of Alloclostridium_intestinigallinarum_corn_gapFilled_adapted (ParkinsonLab/Chicken_microbiome), a genome-scale metabolic model of Candidatus Alloclostridium intestinigallinarum: 10 reactions and 4 genes.

- ATP + Glucose-1-phosphate ⇌ PPi + ADPglucose in the cytosol. ATP:alpha-D-glucose-1-phosphate adenylyltransferase (EC 2.7.7.27), encoded by k141_1291_7104_8174.
- ADPglucose + glycogen(n-1) → ADP + Glycogen in the cytosol. glycogen synthase (ADPGlc) (EC 2.4.1.21), encoded by k141_460_1438_2883.
- Amylose ⇌ Glycogen in the cytosol. 1,4-alpha-glucan branching enzyme (EC 2.4.1.18), encoded by k141_1291_5191_6999.
- Glucose-1-phosphate ⇌ D-glucose-6-phosphate in the cytosol. alpha-D-Glucose 1-phosphate 1,6-phosphomutase (EC 5.4.2.2, 2.7.5.1), encoded by k141_70_1283_2851.
- Ribose 1-phosphate ⇌ ribose-5-phosphate in the cytosol. D-Ribose 1,5-phosphomutase (EC 5.4.2.2, 2.7.5.1), encoded by k141_70_1283_2851.
- alpha-D-Hexose 1-phosphate ⇌ alpha-D-Hexose 6-phosphate in the cytosol. alpha-D-Hexose 1-phosphate 1,6-phosphomutase (EC 5.4.2.2, 2.7.5.1), encoded by k141_70_1283_2851.
- branching glycogen → Glycogen in the cytosol. 1,4-alpha-glucan branching enzyme (glycogen -> bglycogen) (EC 2.4.1.18), encoded by k141_1291_5191_6999.
- Glucose-1-phosphate ⇌ beta-D-Glucose 6-phosphate in the cytosol. alpha-D-glucose 1,6-phosphomutase (EC 5.4.2.2, 2.7.5.1), encoded by k141_70_1283_2851.
- Ribose 1-phosphate ⇌ alpha-D-Ribose 5-phosphate in the cytosol. D-Ribose 1,5-phosphomutase (EC 5.4.2.2, 2.7.5.1), encoded by k141_70_1283_2851.
- H2O + 4 ATP + 4 Glucose-1-phosphate → 4 ADP + 4 PPi + glycogen(n-1) in the cytosol. rxn90051_c0 (EC 2.4.1.21), encoded by k141_460_1438_2883.

Subsystem: glycogen biosynthesis I (from ADP-D-Glucose)